# Homologous recombination - Pseudomonas qingdaonensis
KEGG pathway pqi03440
Organism: Pseudomonas qingdaonensis (Prokaryotes > Bacteria > other Gammaproteobacteria > Pseudomonas)
Genes are placed on KEGG's reference pathway by orthology. The organism may not use every step.
Only part of this genome's gene assignments is listed here.
Class: Genetic Information Processing > Replication and repair

[Genes]
* pnp (KH389_23120): polyribonucleotide nucleotidyltransferase [K00962; EC 2.7.7.8]
* ruvC (KH389_06745): crossover junction endodeoxyribonuclease RuvC [K01159; EC 3.1.21.10]
* dnaB (KH389_02525): replicative DNA helicase [K02314; EC 5.6.2.3]
* KH389_06230: AAA family ATPase [K02314; EC 5.6.2.3]
* dnaB (KH389_07335): replicative DNA helicase [K02314; EC 5.6.2.3]
* dnaB (KH389_17615): replicative DNA helicase [K02314; EC 5.6.2.3]
* dnaG (KH389_24670): DNA primase [K02316; EC 2.7.7.101]
* polA (KH389_00365): DNA polymerase I [K02335; EC 2.7.7.7]
* dnaE (KH389_06015): DNA polymerase III subunit alpha [K02337; EC 2.7.7.7]
* dnaN (KH389_00010): DNA polymerase III subunit beta [K02338; EC 2.7.7.7]
* KH389_05160: DNA polymerase III subunit chi [K02339; EC 2.7.7.7]
* KH389_23575: DNA polymerase III subunit delta [K02340; EC 2.7.7.7]
* KH389_19275: DNA polymerase III subunit delta' [K02341; EC 2.7.7.7]
* dnaQ (KH389_18040): DNA polymerase III subunit epsilon [K02342; EC 2.7.7.7]
* KH389_18360: 3'-5' exonuclease [K02342; EC 2.7.7.7]
* KH389_23430: 3'-5' exonuclease [K02342; EC 2.7.7.7]
* KH389_24900: 3'-5' exonuclease [K02342; EC 2.7.7.7]
* dnaX (KH389_08925): DNA polymerase III subunit gamma/tau [K02343; EC 2.7.7.7]
* KH389_07280: single-stranded DNA-binding protein [K03111]
* KH389_17650: single-stranded DNA-binding protein [K03111]
* KH389_24140: single-stranded DNA-binding protein [K03111]
* KH389_10310: DNA topoisomerase III [K03169; EC 5.6.2.1]
* KH389_17655: DNA topoisomerase III [K03169; EC 5.6.2.1]
* KH389_18895: AAA family ATPase [K03546]
* KH389_18890: exonuclease SbcCD subunit D C-terminal domain-containing protein [K03547]
* ruvA (KH389_06750): Holliday junction branch migration protein RuvA [K03550]
* ruvB (KH389_06755): Holliday junction branch migration DNA helicase RuvB [K03551; EC 5.6.2.4]
* recA (KH389_06590): recombinase RecA [K03553]
* recX (KH389_06595): recombination regulator RecX [K03565]
* recD (KH389_03225): exodeoxyribonuclease V subunit alpha [K03581; EC 3.1.11.5]
* recB (KH389_03220): exodeoxyribonuclease V subunit beta [K03582; EC 3.1.11.5]
* recC (KH389_03215): exodeoxyribonuclease V subunit gamma [K03583; EC 3.1.11.5]
* recO (KH389_21220): DNA repair protein RecO [K03584]
* recF (KH389_00015): DNA replication/repair protein RecF [K03629]
* recN (KH389_23240): DNA repair protein RecN [K03631]
* recQ (KH389_07895): DNA helicase RecQ [K03654; EC 5.6.2.4]
* KH389_11605: RecQ family ATP-dependent DNA helicase [K03654; EC 5.6.2.4]
* recG (KH389_26640): ATP-dependent DNA helicase RecG [K03655; EC 5.6.2.4]
* KH389_26205: ATP-dependent helicase [K03657; EC 5.6.2.4]
* uvrD (KH389_26895): DNA helicase II [K03657; EC 5.6.2.4]
* KH389_25370: primosomal protein N' [K04066; EC 5.6.2.4]
* recR (KH389_08935): recombination mediator RecR [K06187]
* recJ (KH389_05655): single-stranded-DNA-specific exonuclease RecJ [K07462; EC 3.1.-.-]
